Protein modification > acetylation > NatC N-terminal acetylase complex > catalytic component NAA30
Tarenaya hassleriana, MapMan bin assignment (PLAZA 5.0)

Identifier: 18.2.3.1
Parent bin: Protein modification > acetylation > NatC N-terminal acetylase complex

Genes assigned to this bin (1):
- THA.LOC104802366
